# Histidine metabolism - Paenibacillus nuruki
KEGG pathway pnk00340
Organism: Paenibacillus nuruki (Prokaryotes > Bacteria > Bacilli > Paenibacillus)
Derived from the reference map by orthology, which does not show that the pathway is active here.
Class: Metabolism > Amino acid metabolism

Histidine biosynthesis, PRPP => histidine (module M00026, complete in this genome):
1) 5-Phospho-alpha-D-ribose 1-diphosphate <=> 1-(5-Phospho-D-ribosyl)-ATP. 1-(5-Phospho-D-ribosyl)-ATP + Diphosphate <=> ATP + 5-Phospho-alpha-D-ribose 1-diphosphate (R01071, EC 2.4.2.17). Catalysed by ATP phosphoribosyltransferase: hisG (AASFL403_18290); ATP phosphoribosyltransferase regulatory subunit: AASFL403_18295.
2) 1-(5-Phospho-D-ribosyl)-ATP => Phosphoribosyl-AMP. 1-(5-Phospho-D-ribosyl)-ATP + H2O <=> Phosphoribosyl-AMP + Diphosphate (R04035, EC 3.6.1.31). Catalysed by phosphoribosyl-AMP cyclohydrolase / phosphoribosyl-ATP pyrophosphohydrolase: hisIE (AASFL403_18260).
3) Phosphoribosyl-AMP => 5-(5-Phospho-D-ribosylaminoformimino)-1-(5-phosphoribosyl)-imidazole-4-carboxamide. Phosphoribosyl-AMP + H2O <=> 5-(5-Phospho-D-ribosylaminoformimino)-1-(5-phosphoribosyl)-imidazole-4-carboxamide (R04037, EC 3.5.4.19). Catalysed by phosphoribosyl-AMP cyclohydrolase / phosphoribosyl-ATP pyrophosphohydrolase: hisIE.
4) 5-(5-Phospho-D-ribosylaminoformimino)-1-(5-phosphoribosyl)-imidazole-4-carboxamide <=> N-(5'-Phospho-D-1'-ribulosylformimino)-5-amino-1-(5''-phospho-D-ribosyl)-4-imidazolecarboxamide (R04640, EC 5.3.1.16). Catalysed by phosphoribosylformimino-5-aminoimidazole carboxamide ribotide isomerase: hisA (AASFL403_18270).
5) N-(5'-Phospho-D-1'-ribulosylformimino)-5-amino-1-(5''-phospho-D-ribosyl)-4-imidazolecarboxamide => D-erythro-1-(Imidazol-4-yl)glycerol 3-phosphate. N-(5'-Phospho-D-1'-ribulosylformimino)-5-amino-1-(5''-phospho-D-ribosyl)-4-imidazolecarboxamide + L-Glutamine <=> D-erythro-1-(Imidazol-4-yl)glycerol 3-phosphate + 1-(5'-Phosphoribosyl)-5-amino-4-imidazolecarboxamide + L-Glutamate (R04558, EC 4.3.2.10). Catalysed by imidazole glycerol-phosphate synthase subunit HisF: hisF (AASFL403_18265); imidazole glycerol-phosphate synthase subunit HisH: hisH (AASFL403_18275).
6) D-erythro-1-(Imidazol-4-yl)glycerol 3-phosphate => 3-(Imidazol-4-yl)-2-oxopropyl phosphate. D-erythro-1-(Imidazol-4-yl)glycerol 3-phosphate <=> 3-(Imidazol-4-yl)-2-oxopropyl phosphate + H2O (R03457, EC 4.2.1.19). Catalysed by imidazoleglycerol-phosphate dehydratase: hisB (AASFL403_18280).
7) 3-(Imidazol-4-yl)-2-oxopropyl phosphate <=> L-Histidinol phosphate. L-Histidinol phosphate + 2-Oxoglutarate <=> 3-(Imidazol-4-yl)-2-oxopropyl phosphate + L-Glutamate (R03243, EC 2.6.1.9). Catalysed by histidinol-phosphate aminotransferase: hisC (AASFL403_05030).
8) L-Histidinol phosphate => L-Histidinol. L-Histidinol phosphate + H2O <=> L-Histidinol + Orthophosphate (R03013, EC 3.1.3.15). Catalysed by histidinol-phosphatase (PHP family): AASFL403_01255, AASFL403_09340, hisJ (AASFL403_18255).
9) L-Histidinol => L-Histidinal. L-Histidinol + NAD+ <=> L-Histidinal + NADH + H+ (R03012, EC 1.1.1.23). Catalysed by histidinol dehydrogenase: AASFL403_18285.
10) L-Histidinal => L-Histidine. L-Histidinal + H2O + NAD+ <=> L-Histidine + NADH + H+ (R01163, EC 1.1.1.23). Catalysed by histidinol dehydrogenase: AASFL403_18285.

Further reactions:
Imidazole-4-acetaldehyde => Imidazole-4-acetate. Imidazole-4-acetaldehyde + NAD+ + H2O <=> Imidazole-4-acetate + NADH + H+ (R04065, EC 1.2.1.3). Catalysed by aldehyde dehydrogenase (NAD+): AASFL403_07780, AASFL403_09455, AASFL403_17140.

Modules complete in this genome:
Histidine biosynthesis, PRPP => histidine (M00026)
